Organism: Desulfosudis oleivorans Hxd3. Proteins placed by automatic annotation (unreviewed entries).

Sub-pathway: lipid IV(A) from (3R)-3-hydroxytetradecanoyl-[acyl-carrier-protein] and UDP-N-acetyl-alpha-D-glucosamine
Step 1 of 6: acyl-[acyl-carrier-protein]--UDP-N-acetylglucosamine O-acyltransferase (EC 2.3.1.129). Genes: lpxA (Dole_2840, A8ZY16)
  a (3R)-hydroxyacyl-[ACP] + UDP-N-acetyl-alpha-D-glucosamine = a UDP-3-O-[(3R)-3-hydroxyacyl]-N-acetyl-alpha-D-glucosamine + holo-[ACP] [RHEA:67812]
Step 2 of 6: UDP-3-O-acyl-N-acetylglucosamine deacetylase (EC 3.5.1.108). Genes: lpxC (Dole_2736, A8ZXG0)
  a UDP-3-O-[(3R)-3-hydroxyacyl]-N-acetyl-alpha-D-glucosamine + H2O = a UDP-3-O-[(3R)-3-hydroxyacyl]-alpha-D-glucosamine + acetate [RHEA:67816]
Step 6 of 6: tetraacyldisaccharide 4'-kinase (EC 2.7.1.130). Genes: lpxK (Dole_1433, A8ZZ84)
  a lipid A disaccharide + ATP = a lipid IVA + ADP + H(+) [RHEA:67840]

Pathway: lipid IV(A) biosynthesis (glycolipid biosynthesis) in Desulfosudis oleivorans Hxd3.
